CTP biosynthesis via salvage pathway in Polyangium fumosum

Class: Pyrimidine metabolism. Proteins placed by automatic annotation (unreviewed entries).

Sub-pathway: CTP from cytidine
Step 1 of 3: uridine/cytidine kinase (EC 2.7.1.48). Genes: E8A74_31065 (A0A4U1J4D1)
  uridine + ATP = UMP + ADP + H(+) [RHEA:16825]
  cytidine + ATP = CMP + ADP + H(+) [RHEA:24674]
